Protein homeostasis > ubiquitin-proteasome system > membrane-associated protein degradation > ER-associated protein degradation (ERAD) > substrate processing > deglycosylating peptide:N-glycanase (PNG1)
Durio zibethinus, MapMan bin assignment (PLAZA 5.0)

Identifier: 19.2.4.2.3.4
Parent bin: Protein homeostasis > ubiquitin-proteasome system > membrane-associated protein degradation > ER-associated protein degradation (ERAD) > substrate processing

Genes assigned to this bin (1):
- Duzib177G1118
